Starch and sucrose metabolism - Salinimicrobium tongyeongense
KEGG pathway sahn00500
Organism: Salinimicrobium tongyeongense (Prokaryotes > Bacteria > Bacteroidota > Salinimicrobium)
Projected from a reference pathway through KEGG orthologs, so not all of it need apply to this organism.
Only part of this genome's gene assignments is listed here.
Class: Metabolism > Carbohydrate metabolism

## Trehalose biosynthesis, D-glucose-1P => trehalose (module M00565, partly present)
(1) D-Glucose 1-phosphate => ADP-glucose. Reaction R00948.
(2) ADP-glucose => Amylose. ADP-glucose + Amylose <=> ADP + Amylose (R02421, EC 2.4.1.21). Catalysed by starch synthase: JRG66_06090, JRG66_15140.
(3) Amylose <=> Starch (R02110, EC 2.4.1.18). Catalysed by 1,4-alpha-glucan branching enzyme: glgB (JRG66_14110).
(4) Starch => Maltodextrin. Reaction R11261.
(5) Maltodextrin <=> 1-alpha-D-[(1->4)-alpha-D-Glucosyl](n-1)-alpha-D-glucopyranoside (R01824, EC 5.4.99.15). Catalysed by (1->4)-alpha-D-glucan 1-alpha-D-glucosylmutase: treY (JRG66_14135).
(6) 1-alpha-D-[(1->4)-alpha-D-Glucosyl](n-1)-alpha-D-glucopyranoside => alpha,alpha-Trehalose. 1-alpha-D-[(1->4)-alpha-D-Glucosyl](n-1)-alpha-D-glucopyranoside + H2O <=> alpha,alpha-Trehalose + Maltodextrin (R11256, EC 3.2.1.141). Catalysed by maltooligosyltrehalose trehalohydrolase: treZ (JRG66_14125).

## Further reactions
  Starch => D-Glucose 1-phosphate. Starch + Orthophosphate <=> Amylose + D-Glucose 1-phosphate (R02111, EC 2.4.1.1). Catalysed by glycogen phosphorylase: JRG66_15125; 4-alpha-glucanotransferase: malQ (JRG66_14140).
  D-Glucose => D-Glucose 6-phosphate. ATP + D-Glucose <=> ADP + D-Glucose 6-phosphate (R00299, EC 2.7.1.2). Catalysed by glucokinase: JRG66_07385.
  alpha,alpha-Trehalose => D-Glucose. alpha,alpha-Trehalose + H2O <=> 2 D-Glucose (R00010, EC 3.2.1.28). Catalysed by alpha,alpha-trehalase: JRG66_05365.
  beta-D-Glucose 1-phosphate <=> D-Glucose 6-phosphate (R11310, EC 5.4.2.6). Catalysed by beta-phosphoglucomutase: pgmB (JRG66_00400).
  D-Glucose 6-phosphate <=> D-Fructose 6-phosphate (R00771, EC 5.3.1.9). Catalysed by glucose-6-phosphate isomerase: pgi (JRG66_08360).
  UDP-glucose + D-Glucose 6-phosphate => alpha,alpha'-Trehalose 6-phosphate. UDP-glucose + alpha-D-Glucose 6-phosphate <=> UDP + alpha,alpha'-Trehalose 6-phosphate (R02737, EC 2.4.1.15). Catalysed by trehalose 6-phosphate synthase/phosphatase: JRG66_10805.
  alpha,alpha'-Trehalose 6-phosphate => alpha,alpha-Trehalose. alpha,alpha'-Trehalose 6-phosphate + H2O <=> alpha,alpha-Trehalose + Orthophosphate (R02778, EC 3.1.3.12). Catalysed by trehalose 6-phosphate synthase/phosphatase: JRG66_10805.
  alpha-Maltose 1-phosphate => Amylose. alpha-Maltose 1-phosphate + Amylose(n) <=> Orthophosphate + Amylose(n+2) (R09994, EC 2.4.99.16). Catalysed by starch synthase (maltosyl-transferring): JRG66_14120.
  Cellobiose => D-Glucose. Cellobiose + H2O <=> 2 D-Glucose (R00306, EC 3.2.1.21). Catalysed by beta-glucosidase: JRG66_04105, bglX (JRG66_04425), bglX (JRG66_06585), JRG66_06630.
  Cellulose => Cellodextrin. Cellulose + H2O <=> Cellulose + Cellodextrin (R11307, EC 3.2.1.4). Catalysed by endoglucanase: JRG66_07685.
  Cellodextrin => Cellobiose + D-Glucose. Cellodextrin + (n-2) H2O <=> (n-2) D-Glucose + Cellobiose (R02887, EC 3.2.1.21). Catalysed by beta-glucosidase: JRG66_04105, bglX, JRG66_06630.
  Cellodextrin <=> Cellobiose (R11308, EC 3.2.1.4). Catalysed by endoglucanase: JRG66_07685.
  Starch => D-Glucose. Starch + H2O <=> D-Glucose + Starch (R01790, EC 3.2.1.3). Catalysed by glucan 1,4-alpha-glucosidase: JRG66_00340.
  Starch <=> Dextrin + Maltose (R02112, EC 3.2.1.1). Catalysed by alpha-amylase: JRG66_00430; maltose alpha-D-glucosyltransferase / alpha-amylase: treS (JRG66_14115), JRG66_14315.
  Maltose => D-Glucose. Maltose + H2O <=> 2 D-Glucose (R00028, EC 3.2.1.20). Catalysed by alpha-glucosidase: JRG66_06635, JRG66_14320.
  Maltose => D-Glucose + beta-D-Glucose 1-phosphate. Maltose + Orthophosphate <=> D-Glucose + beta-D-Glucose 1-phosphate (R01555, EC 2.4.1.8). Catalysed by maltose phosphorylase: JRG66_00395.
  Maltose <=> alpha,alpha-Trehalose (R01557, EC 5.4.99.16). Catalysed by maltose alpha-D-glucosyltransferase / alpha-amylase: treS, JRG66_14315.
  Maltose => D-Glucose + Amylose. Amylose + n D-Glucose <=> n Maltose (R05196, EC 2.4.1.25). Catalysed by 4-alpha-glucanotransferase: malQ.
  Dextrin => D-Glucose. Dextrin + H2O <=> D-Glucose + Dextrin (R01791, EC 3.2.1.3). Catalysed by glucan 1,4-alpha-glucosidase: JRG66_00340.
  Maltodextrin => Maltose. Maltodextrin + H2O <=> Maltose (R11262, EC 3.2.1.1). Catalysed by alpha-amylase: JRG66_00430; maltose alpha-D-glucosyltransferase / alpha-amylase: treS, JRG66_14315.
  Sucrose => D-Glucose + D-Fructose. Sucrose + H2O <=> D-Fructose + D-Glucose (R00801, EC 3.2.1.20). Catalysed by alpha-glucosidase: JRG66_06635, JRG66_14320.
  beta-D-Glucoside => D-Glucose. beta-D-Glucoside + H2O <=> D-Glucose + ROH (R03527, EC 3.2.1.21). Catalysed by beta-glucosidase: JRG66_04105, bglX, JRG66_06630.
